Organism: Pseudomonas abyssi. Proteins placed by automatic annotation (unreviewed entries).

Sub-pathway: 7,8-dihydroneopterin triphosphate from GTP
Step 1 of 1: GTP cyclohydrolase I (EC 3.5.4.16). Genes: folE (CNQ84_17600, A0A2A3MDS4), folE2 (CNQ84_14625, A0A2A3MFS8), folE (CNQ84_01765, A0A2A3MNG4), folE2 (ASB58_10490, A0A395R2G3), folE (ASB58_12335, A0A395R3G2)
  GTP + H2O = 7,8-dihydroneopterin 3'-triphosphate + formate + H(+) [RHEA:17473]

Pathway: 7,8-dihydroneopterin triphosphate biosynthesis (cofactor biosynthesis) in Pseudomonas abyssi.
